Fatty Acid Degradation in unclassified Lachnospiraceae (metagenomic species pangenome msp_0816c)
Subsystem of Gut microbiome atlas model msp_0816c, a genome-scale metabolic model of unclassified Lachnospiraceae (metagenomic species pangenome msp_0816c). It holds 5 reactions.
The model file names no subsystems; reactions are grouped by the subsystem or pathway that their identifiers have in BiGG, VMH, KEGG or MetaCyc, so a group may be only a fragment of its pathway.

1. Acetyl-CoA:acetyl-CoA C-acetyltransferase, EC 2.3.1.16, 2.3.1.9
   CoA + Acetoacetyl-CoA -> 2 Acetyl-CoA  (cytosol)

2. (S)-3-Hydroxybutanoyl-CoA hydro-lyase, EC 4.2.1.17
   (S)-3-Hydroxybutyryl-CoA <-> H2O + Crotonyl-CoA  (cytosol)

3. Butanoyl-CoA:oxygen 2-oxidoreductase, EC 1.3.3.6, 1.3.99.2, 1.3.99.3, 1.3.99.-
   Crotonyl-CoA + FADH2 -> FAD + Butyryl-CoA  (cytosol)

4. Hexanoyl-CoA:(acceptor) 2,3-oxidoreductase, EC 1.3.3.6, 1.3.99.2, 1.3.99.3, 1.3.99.13, 1.3.99.-
   FADH2 + (2E)-Hexenoyl-CoA -> FAD + Hexanoyl-CoA  (cytosol)

5. primary_alcohol:NAD+ oxidoreductase, EC 1.1.1.1, 1.1.1.71
   NADH + H+ + RCHO -> NAD + 1-Alcohol  (cytosol)